One subsystem of AGORA2 Treponema vincentii F0403, a genome-scale metabolic model of Treponema vincentii F0403, version 2.01: 4 reactions and 7 genes.

1. glutamate racemase, EC 5.1.1.3
   D-Glutamate <-> L-glutamate  (cytosol)
   Genes: murI

2. glutamate dehydrogenase (NAD), EC 1.4.1.4
   L-glutamate + H2O + NAD+ -> 2-Oxoglutarate + H+ + NADH + Ammonium  (cytosol)
   Genes: HMPREF1222_RS01190

3. L-Glutamate:NADP+ oxidoreductase (transaminating), EC 1.4.1.13
   2 L-glutamate + NADP+ <-> 2-Oxoglutarate + L-glutamine + H+ + NADPH  (cytosol)
   Genes: (ygfK or gltA) and HMPREF1222_RS02845

4. glutaminase, EC 1.4.1.13, 1.4.7.1, 3.5.1.2, 3.5.1.38, 4.3.3.6, 6.3.4.2, 6.3.5.2, 6.3.5.4, 6.3.5.5
   L-glutamine + H2O -> L-glutamate + Ammonium  (cytosol)
   Genes: (glsA or glsA) or HMPREF1222_RS01045

Genes: HMPREF1222_RS01190, glsA, HMPREF1222_RS01045, ygfK, gltA, HMPREF1222_RS02845, murI

Subsystem: Glutamate metabolism